Fatty acid biosynthesis - Cupriavidus pauculus
KEGG pathway cpau00061
Organism: Cupriavidus pauculus (Prokaryotes > Bacteria > Betaproteobacteria > Cupriavidus)
Projected from a reference pathway through KEGG orthologs, so not all of it need apply to this organism.
Class: Metabolism > Lipid metabolism

## Fatty acid biosynthesis, elongation (module M00083, complete in this genome)
Step 1: Acetyl-[acyl-carrier protein] + Malonyl-[acyl-carrier protein] => Acetoacetyl-[acp]. Acetyl-[acyl-carrier protein] + Malonyl-[acyl-carrier protein] <=> Acetoacetyl-[acp] + CO2 + Acyl-carrier protein (R04355, EC 2.3.1.179, 2.3.1.41). Catalysed by 3-oxoacyl-[acyl-carrier-protein] synthase I: EHF44_18640; 3-oxoacyl-[acyl-carrier-protein] synthase II: fabF (EHF44_11235), EHF44_18625.
Step 2: Acetoacetyl-[acp] <=> (3R)-3-Hydroxybutanoyl-[acyl-carrier protein]. (3R)-3-Hydroxybutanoyl-[acyl-carrier protein] + NADP+ <=> Acetoacetyl-[acp] + NADPH + H+ (R04533, EC 1.1.1.100). Catalysed by 3-oxoacyl-[acyl-carrier protein] reductase: EHF44_01705, EHF44_02255, fabG (EHF44_11225), EHF44_14070, EHF44_16000, fabG (EHF44_18630), EHF44_20555, EHF44_25960.
Step 3: (3R)-3-Hydroxybutanoyl-[acyl-carrier protein] <=> But-2-enoyl-[acyl-carrier protein]. (3R)-3-Hydroxybutanoyl-[acyl-carrier protein] <=> But-2-enoyl-[acyl-carrier protein] + H2O (R04428, EC 4.2.1.59). Catalysed by 3-hydroxyacyl-[acyl-carrier-protein] dehydratase: EHF44_13205.
Step 4: But-2-enoyl-[acyl-carrier protein] <=> Butyryl-[acp]. Butyryl-[acp] + NAD+ <=> But-2-enoyl-[acyl-carrier protein] + NADH + H+ (R04429, EC 1.3.1.9). Catalysed by enoyl-[acyl-carrier protein] reductase I: fabI (EHF44_02570), fabI (EHF44_11930). Alternatively: Butyryl-[acp] + NADP+ <=> But-2-enoyl-[acyl-carrier protein] + NADPH + H+ (R04430, EC 1.3.1.10). Catalysed by enoyl-[acyl-carrier protein] reductase I: fabI.
Step 5: Butyryl-[acp] + Malonyl-[acyl-carrier protein] => 3-Oxohexanoyl-[acp]. Butyryl-[acp] + Malonyl-[acyl-carrier protein] <=> 3-Oxohexanoyl-[acp] + CO2 + Acyl-carrier protein (R04952, EC 2.3.1.179, 2.3.1.41). Catalysed by 3-oxoacyl-[acyl-carrier-protein] synthase I: EHF44_18640; 3-oxoacyl-[acyl-carrier-protein] synthase II: fabF, EHF44_18625.
Step 6: 3-Oxohexanoyl-[acp] <=> (3R)-3-Hydroxyhexanoyl-[acyl-carrier protein]. (3R)-3-Hydroxyhexanoyl-[acyl-carrier protein] + NADP+ <=> 3-Oxohexanoyl-[acp] + NADPH + H+ (R04953, EC 1.1.1.100). Catalysed by 3-oxoacyl-[acyl-carrier protein] reductase: EHF44_01705, EHF44_02255, fabG, EHF44_14070, EHF44_16000, EHF44_20555, EHF44_25960.
Step 7: (3R)-3-Hydroxyhexanoyl-[acyl-carrier protein] <=> trans-Hex-2-enoyl-[acp]. (3R)-3-Hydroxyhexanoyl-[acyl-carrier protein] <=> trans-Hex-2-enoyl-[acp] + H2O (R04954, EC 4.2.1.59). Catalysed by 3-hydroxyacyl-[acyl-carrier-protein] dehydratase: EHF44_13205.
Step 8: trans-Hex-2-enoyl-[acp] <=> Hexanoyl-[acp]. Hexanoyl-[acp] + NAD+ <=> trans-Hex-2-enoyl-[acp] + NADH + H+ (R04955, EC 1.3.1.9). Catalysed by enoyl-[acyl-carrier protein] reductase I: fabI. Alternatively: Hexanoyl-[acp] + NADP+ <=> trans-Hex-2-enoyl-[acp] + NADPH + H+ (R04956, EC 1.3.1.10). Catalysed by enoyl-[acyl-carrier protein] reductase I: fabI.
Step 9: Hexanoyl-[acp] + Malonyl-[acyl-carrier protein] => 3-Oxooctanoyl-[acp]. Hexanoyl-[acp] + Malonyl-[acyl-carrier protein] <=> 3-Oxooctanoyl-[acp] + CO2 + Acyl-carrier protein (R04957, EC 2.3.1.179, 2.3.1.41). Catalysed by 3-oxoacyl-[acyl-carrier-protein] synthase I: EHF44_18640; 3-oxoacyl-[acyl-carrier-protein] synthase II: fabF, EHF44_18625.
Step 10: 3-Oxooctanoyl-[acp] <=> (3R)-3-Hydroxyoctanoyl-[acyl-carrier protein]. (3R)-3-Hydroxyoctanoyl-[acyl-carrier protein] + NADP+ <=> 3-Oxooctanoyl-[acp] + NADPH + H+ (R04536, EC 1.1.1.100). Catalysed by 3-oxoacyl-[acyl-carrier protein] reductase: EHF44_01705, EHF44_02255, fabG, EHF44_14070, EHF44_16000, EHF44_20555, EHF44_25960.
Step 11: (3R)-3-Hydroxyoctanoyl-[acyl-carrier protein] <=> trans-Oct-2-enoyl-[acp]. (3R)-3-Hydroxyoctanoyl-[acyl-carrier protein] <=> trans-Oct-2-enoyl-[acp] + H2O (R04537, EC 4.2.1.59). Catalysed by 3-hydroxyacyl-[acyl-carrier-protein] dehydratase: EHF44_13205.
Step 12: trans-Oct-2-enoyl-[acp] <=> Octanoyl-[acp]. Octanoyl-[acp] + NAD+ <=> trans-Oct-2-enoyl-[acp] + NADH + H+ (R04958, EC 1.3.1.9). Catalysed by enoyl-[acyl-carrier protein] reductase I: fabI. Alternatively: Octanoyl-[acp] + NADP+ <=> trans-Oct-2-enoyl-[acp] + NADPH + H+ (R04959, EC 1.3.1.10). Catalysed by enoyl-[acyl-carrier protein] reductase I: fabI.
Step 13: Octanoyl-[acp] + Malonyl-[acyl-carrier protein] => 3-Oxodecanoyl-[acp]. Octanoyl-[acp] + Malonyl-[acyl-carrier protein] <=> 3-Oxodecanoyl-[acp] + CO2 + Acyl-carrier protein (R04960, EC 2.3.1.179, 2.3.1.41). Catalysed by 3-oxoacyl-[acyl-carrier-protein] synthase I: EHF44_18640; 3-oxoacyl-[acyl-carrier-protein] synthase II: fabF, EHF44_18625.
Step 14: 3-Oxodecanoyl-[acp] <=> (3R)-3-Hydroxydecanoyl-[acyl-carrier protein]. (3R)-3-Hydroxydecanoyl-[acyl-carrier protein] + NADP+ <=> 3-Oxodecanoyl-[acp] + NADPH (R04534, EC 1.1.1.100). Catalysed by 3-oxoacyl-[acyl-carrier protein] reductase: EHF44_01705, EHF44_02255, fabG, EHF44_14070, EHF44_16000, EHF44_20555, EHF44_25960.
Step 15: (3R)-3-Hydroxydecanoyl-[acyl-carrier protein] <=> trans-Dec-2-enoyl-[acp]. (3R)-3-Hydroxydecanoyl-[acyl-carrier protein] <=> trans-Dec-2-enoyl-[acp] + H2O (R04535, EC 4.2.1.59). Catalysed by 3-hydroxyacyl-[acyl-carrier-protein] dehydratase: EHF44_13205.
Step 16: trans-Dec-2-enoyl-[acp] <=> Decanoyl-[acp]. Decanoyl-[acp] + NAD+ <=> trans-Dec-2-enoyl-[acp] + NADH + H+ (R04961, EC 1.3.1.9). Catalysed by enoyl-[acyl-carrier protein] reductase I: fabI. Alternatively: Decanoyl-[acp] + NADP+ <=> trans-Dec-2-enoyl-[acp] + NADPH + H+ (R04962, EC 1.3.1.10). Catalysed by enoyl-[acyl-carrier protein] reductase I: fabI.
Step 17: Decanoyl-[acp] + Malonyl-[acyl-carrier protein] => 3-Oxododecanoyl-[acp]. Decanoyl-[acp] + Malonyl-[acyl-carrier protein] <=> 3-Oxododecanoyl-[acp] + CO2 + Acyl-carrier protein (R04963, EC 2.3.1.179, 2.3.1.41). Catalysed by 3-oxoacyl-[acyl-carrier-protein] synthase I: EHF44_18640; 3-oxoacyl-[acyl-carrier-protein] synthase II: fabF, EHF44_18625.
Step 18: 3-Oxododecanoyl-[acp] <=> (3R)-3-Hydroxydodecanoyl-[acyl-carrier protein]. (3R)-3-Hydroxydodecanoyl-[acyl-carrier protein] + NADP+ <=> 3-Oxododecanoyl-[acp] + NADPH + H+ (R04964, EC 1.1.1.100). Catalysed by 3-oxoacyl-[acyl-carrier protein] reductase: EHF44_01705, EHF44_02255, fabG, EHF44_14070, EHF44_16000, EHF44_20555, EHF44_25960.
Step 19: (3R)-3-Hydroxydodecanoyl-[acyl-carrier protein] <=> trans-Dodec-2-enoyl-[acp]. (3R)-3-Hydroxydodecanoyl-[acyl-carrier protein] <=> trans-Dodec-2-enoyl-[acp] + H2O (R04965, EC 4.2.1.59). Catalysed by 3-hydroxyacyl-[acyl-carrier-protein] dehydratase: EHF44_13205.
Step 20: trans-Dodec-2-enoyl-[acp] <=> Dodecanoyl-[acyl-carrier protein]. Dodecanoyl-[acyl-carrier protein] + NAD+ <=> trans-Dodec-2-enoyl-[acp] + NADH + H+ (R04724, EC 1.3.1.9). Catalysed by enoyl-[acyl-carrier protein] reductase I: fabI. Alternatively: Dodecanoyl-[acyl-carrier protein] + NADP+ <=> trans-Dodec-2-enoyl-[acp] + NADPH + H+ (R04725, EC 1.3.1.10). Catalysed by enoyl-[acyl-carrier protein] reductase I: fabI.
Step 21: Dodecanoyl-[acyl-carrier protein] + Malonyl-[acyl-carrier protein] => 3-Oxotetradecanoyl-[acp]. Dodecanoyl-[acyl-carrier protein] + Malonyl-[acyl-carrier protein] <=> 3-Oxotetradecanoyl-[acp] + CO2 + Acyl-carrier protein (R04726, EC 2.3.1.179, 2.3.1.41). Catalysed by 3-oxoacyl-[acyl-carrier-protein] synthase I: EHF44_18640; 3-oxoacyl-[acyl-carrier-protein] synthase II: fabF, EHF44_18625.
Step 22: 3-Oxotetradecanoyl-[acp] <=> (3R)-3-Hydroxytetradecanoyl-[acyl-carrier protein]. (3R)-3-Hydroxytetradecanoyl-[acyl-carrier protein] + NADP+ <=> 3-Oxotetradecanoyl-[acp] + NADPH + H+ (R04566, EC 1.1.1.100). Catalysed by 3-oxoacyl-[acyl-carrier protein] reductase: EHF44_01705, EHF44_02255, fabG, EHF44_14070, EHF44_16000, EHF44_20555, EHF44_25960.
Step 23: (3R)-3-Hydroxytetradecanoyl-[acyl-carrier protein] <=> trans-Tetradec-2-enoyl-[acp]. (3R)-3-Hydroxytetradecanoyl-[acyl-carrier protein] <=> trans-Tetradec-2-enoyl-[acp] + H2O (R04568, EC 4.2.1.59). Catalysed by 3-hydroxyacyl-[acyl-carrier-protein] dehydratase: EHF44_13205.
Step 24: trans-Tetradec-2-enoyl-[acp] <=> Tetradecanoyl-[acp]. Tetradecanoyl-[acp] + NAD+ <=> trans-Tetradec-2-enoyl-[acp] + NADH + H+ (R04966, EC 1.3.1.9). Catalysed by enoyl-[acyl-carrier protein] reductase I: fabI. Alternatively: Tetradecanoyl-[acp] + NADP+ <=> trans-Tetradec-2-enoyl-[acp] + NADPH + H+ (R04967, EC 1.3.1.10). Catalysed by enoyl-[acyl-carrier protein] reductase I: fabI.
Step 25: Tetradecanoyl-[acp] + Malonyl-[acyl-carrier protein] => 3-Oxohexadecanoyl-[acp]. Tetradecanoyl-[acp] + Malonyl-[acyl-carrier protein] <=> 3-Oxohexadecanoyl-[acp] + CO2 + Acyl-carrier protein (R04968, EC 2.3.1.179, 2.3.1.41). Catalysed by 3-oxoacyl-[acyl-carrier-protein] synthase I: EHF44_18640; 3-oxoacyl-[acyl-carrier-protein] synthase II: fabF, EHF44_18625.
Step 26: 3-Oxohexadecanoyl-[acp] <=> (3R)-3-Hydroxypalmitoyl-[acyl-carrier protein]. (3R)-3-Hydroxypalmitoyl-[acyl-carrier protein] + NADP+ <=> 3-Oxohexadecanoyl-[acp] + NADPH + H+ (R04543, EC 1.1.1.100). Catalysed by 3-oxoacyl-[acyl-carrier protein] reductase: EHF44_01705, EHF44_02255, fabG, EHF44_14070, EHF44_16000, EHF44_20555, EHF44_25960.
Step 27: (3R)-3-Hydroxypalmitoyl-[acyl-carrier protein] <=> trans-Hexadec-2-enoyl-[acp]. (3R)-3-Hydroxypalmitoyl-[acyl-carrier protein] <=> trans-Hexadec-2-enoyl-[acp] + H2O (R04544, EC 4.2.1.59). Catalysed by 3-hydroxyacyl-[acyl-carrier-protein] dehydratase: EHF44_13205.
Step 28: trans-Hexadec-2-enoyl-[acp] <=> Hexadecanoyl-[acp]. Hexadecanoyl-[acp] + NAD+ <=> trans-Hexadec-2-enoyl-[acp] + NADH + H+ (R04969, EC 1.3.1.9). Catalysed by enoyl-[acyl-carrier protein] reductase I: fabI. Alternatively: Hexadecanoyl-[acp] + NADP+ <=> trans-Hexadec-2-enoyl-[acp] + NADPH + H+ (R04970, EC 1.3.1.10). Catalysed by enoyl-[acyl-carrier protein] reductase I: fabI.

## Fatty acid biosynthesis, initiation (module M00082, complete in this genome)
Step 1: Acetyl-CoA <=> Malonyl-CoA. ATP + Acetyl-CoA + HCO3- <=> ADP + Orthophosphate + Malonyl-CoA (R00742, EC 6.4.1.2). Catalysed by acetyl-CoA carboxylase, biotin carboxylase subunit: accC (EHF44_08040); acetyl-CoA carboxylase carboxyl transferase subunit alpha: EHF44_16535; acetyl-CoA carboxylase carboxyl transferase subunit beta: EHF44_11045; acetyl-CoA carboxylase biotin carboxyl carrier protein: EHF44_08045.
Step 2: Malonyl-CoA => Malonyl-[acyl-carrier protein]. Malonyl-CoA + Acyl-carrier protein <=> CoA + Malonyl-[acyl-carrier protein] (R01626, EC 2.3.1.39). Catalysed by [acyl-carrier-protein] S-malonyltransferase: fabD (EHF44_11220).
Step 3: From the substrate of step 1: Acetyl-CoA => Acetyl-[acyl-carrier protein]. Reaction R01624. No gene is listed for this step.
Step 4: Acetyl-[acyl-carrier protein] + Malonyl-[acyl-carrier protein] => Acetoacetyl-[acp]. Reaction R04355 (EHF44_18640, fabF, EHF44_18625), as in step 1 of module M00083.
* Alternative to steps 3-4: Acetyl-CoA + Malonyl-[acyl-carrier protein] => Acetoacetyl-[acp]. Acetyl-CoA + Malonyl-[acyl-carrier protein] <=> Acetoacetyl-[acp] + CoA + CO2 (R10707, EC 2.3.1.180). Catalysed by 3-oxoacyl-[acyl-carrier-protein] synthase III: EHF44_11215.

## Further reactions
* Hexadecanoic acid => Palmitoyl-CoA. ATP + Hexadecanoic acid + CoA <=> AMP + Palmitoyl-CoA + Diphosphate (R01280, EC 6.2.1.3). Catalysed by long-chain-fatty-acid---CoA ligase: EHF44_04380, EHF44_07285, EHF44_07650, EHF44_19355.
* Acyl-[acyl-carrier protein] + Malonyl-[acyl-carrier protein] => 3-Oxoacyl-[acyl-carrier protein]. Acyl-[acyl-carrier protein] + Malonyl-[acyl-carrier protein] <=> 3-Oxoacyl-[acyl-carrier protein] + CO2 + Acyl-carrier protein (R02768, EC 2.3.1.179, 2.3.1.41). Catalysed by 3-oxoacyl-[acyl-carrier-protein] synthase I: EHF44_18640; 3-oxoacyl-[acyl-carrier-protein] synthase II: fabF, EHF44_18625.
* 3-Oxoacyl-[acyl-carrier protein] <=> (3R)-3-Hydroxyacyl-[acyl-carrier protein]. (3R)-3-Hydroxyacyl-[acyl-carrier protein] + NADP+ <=> 3-Oxoacyl-[acyl-carrier protein] + NADPH + H+ (R02767, EC 1.1.1.100). Catalysed by 3-oxoacyl-[acyl-carrier protein] reductase: EHF44_01705, EHF44_02255, fabG, EHF44_14070, EHF44_16000, EHF44_20555, EHF44_25960.
* (3R)-3-Hydroxyacyl-[acyl-carrier protein] <=> trans-2,3-Dehydroacyl-[acyl-carrier protein]. (3R)-3-Hydroxyacyl-[acyl-carrier protein] <=> trans-2,3-Dehydroacyl-[acyl-carrier protein] + H2O (R10208, EC 4.2.1.59). Catalysed by 3-hydroxyacyl-[acyl-carrier-protein] dehydratase: EHF44_13205.
* trans-2,3-Dehydroacyl-[acyl-carrier protein] <=> Acyl-[acyl-carrier protein]. Acyl-[acyl-carrier protein] + NAD+ <=> trans-2,3-Dehydroacyl-[acyl-carrier protein] + NADH + H+ (R01403, EC 1.3.1.9). Catalysed by enoyl-[acyl-carrier protein] reductase I: fabI.
* trans-2,3-Dehydroacyl-[acyl-carrier protein] <=> Acyl-[acyl-carrier protein]. Acyl-[acyl-carrier protein] + NADP+ <=> trans-2,3-Dehydroacyl-[acyl-carrier protein] + NADPH + H+ (R01404, EC 1.3.1.10). Catalysed by enoyl-[acyl-carrier protein] reductase I: fabI.
* Hexadecanoyl-[acp] + Malonyl-[acyl-carrier protein] => 3-Oxostearoyl-[acp]. Hexadecanoyl-[acp] + Malonyl-[acyl-carrier protein] <=> 3-Oxostearoyl-[acp] + Acyl-carrier protein + CO2 (R07762, EC 2.3.1.179, 2.3.1.41). Catalysed by 3-oxoacyl-[acyl-carrier-protein] synthase I: EHF44_18640; 3-oxoacyl-[acyl-carrier-protein] synthase II: fabF, EHF44_18625.
* 3-Oxostearoyl-[acp] <=> (3R)-3-Hydroxyoctadecanoyl-[acyl-carrier protein]. 3-Oxostearoyl-[acp] + NADPH + H+ <=> (3R)-3-Hydroxyoctadecanoyl-[acyl-carrier protein] + NADP+ (R07763, EC 1.1.1.100). Catalysed by 3-oxoacyl-[acyl-carrier protein] reductase: EHF44_01705, EHF44_02255, fabG, EHF44_14070, EHF44_16000, EHF44_20555, EHF44_25960.
* (3R)-3-Hydroxyoctadecanoyl-[acyl-carrier protein] <=> (2E)-Octadecenoyl-[acp]. (3R)-3-Hydroxyoctadecanoyl-[acyl-carrier protein] <=> (2E)-Octadecenoyl-[acp] + H2O (R07764, EC 2.3.1.-, 4.2.1.-). Catalysed by 3-hydroxyacyl-[acyl-carrier-protein] dehydratase: EHF44_13205.
* (2E)-Octadecenoyl-[acp] <=> Octadecanoyl-[acyl-carrier protein]. (2E)-Octadecenoyl-[acp] + NADH + H+ <=> Octadecanoyl-[acyl-carrier protein] + NAD+ (R07765, EC 1.3.1.9). Catalysed by enoyl-[acyl-carrier protein] reductase I: fabI.
* Long-chain fatty acid => Long-chain acyl-CoA. ATP + Long-chain fatty acid + CoA <=> AMP + Diphosphate + Long-chain acyl-CoA (R00390, EC 6.2.1.3). Catalysed by long-chain-fatty-acid---CoA ligase: EHF44_04380, EHF44_07285, EHF44_07650, EHF44_19355.

## Compounds on the reference map, across all species
Acetyl-CoA; Malonyl-CoA; Palmitoyl-CoA; Acyl-[acyl-carrier protein]; Acyl-carrier protein; Hexadecanoic acid; Malonate; Long-chain fatty acid; 3-Oxoacyl-[acyl-carrier protein]; trans-2,3-Dehydroacyl-[acyl-carrier protein]; (9Z)-Octadecenoic acid; Oleoyl-[acyl-carrier protein]; Malonyl-[acyl-carrier protein]; (3R)-3-Hydroxyacyl-[acyl-carrier protein]; Octadecanoic acid; Decanoic acid; Dodecanoic acid; Long-chain acyl-CoA; Acetyl-[acyl-carrier protein]; Octadecanoyl-[acyl-carrier protein]; cis-Dec-3-enoyl-[acp]; But-2-enoyl-[acyl-carrier protein]; (3R)-3-Hydroxybutanoyl-[acyl-carrier protein]; (3R)-3-Hydroxydecanoyl-[acyl-carrier protein]; (3R)-3-Hydroxyoctanoyl-[acyl-carrier protein]; (3R)-3-Hydroxypalmitoyl-[acyl-carrier protein]; (3R)-3-Hydroxytetradecanoyl-[acyl-carrier protein]; Dodecanoyl-[acyl-carrier protein]; Acetoacetyl-[acp]; Butyryl-[acp]; 3-Oxohexanoyl-[acp]; (3R)-3-Hydroxyhexanoyl-[acyl-carrier protein]; trans-Hex-2-enoyl-[acp]; Hexanoyl-[acp]; 3-Oxooctanoyl-[acp]; trans-Oct-2-enoyl-[acp]; Octanoyl-[acp]; 3-Oxodecanoyl-[acp]; trans-Dec-2-enoyl-[acp]; Decanoyl-[acp]; 3-Oxododecanoyl-[acp]; (3R)-3-Hydroxydodecanoyl-[acyl-carrier protein]; trans-Dodec-2-enoyl-[acp]; 3-Oxotetradecanoyl-[acp]; trans-Tetradec-2-enoyl-[acp]; Tetradecanoyl-[acp]; 3-Oxohexadecanoyl-[acp]; trans-Hexadec-2-enoyl-[acp]; Hexadecanoyl-[acp]; Octanoic acid; Tetradecanoic acid; (9Z)-Hexadecenoic acid; 3-Oxostearoyl-[acp]; (3R)-3-Hydroxyoctadecanoyl-[acyl-carrier protein]; (2E)-Octadecenoyl-[acp]; Hexadecenoyl-[acyl-carrier protein]; Long-chain acyl-[acyl-carrier protein]; n-7 Unsaturated acyl-[acyl-carrier protein]

## Modules complete in this genome
* beta-Oxidation, acyl-CoA synthesis (M00086)
* Fatty acid biosynthesis, initiation (M00082)
* Fatty acid biosynthesis, elongation (M00083)

## Related pathways
* Citrate cycle (TCA cycle); Fatty acid degradation; Mycolic acid biosynthesis; beta-Alanine metabolism; Glycerolipid metabolism; Glycerophospholipid metabolism; Pyruvate metabolism; Lipoic acid metabolism
